CDP-diacylglycerol degradation in Salmonella enterica subsp. arizonae

Class: Phospholipid metabolism. Proteins placed by automatic annotation (unreviewed entries).

Sub-pathway: phosphatidate from CDP-diacylglycerol
Step 1 of 1: CDP-diacylglycerol diphosphatase (EC 3.6.1.26). Genes: ushB (NCTC7307_05432, A0A2X4TNR4)
  a CDP-1,2-diacyl-sn-glycerol + H2O = a 1,2-diacyl-sn-glycero-3-phosphate + CMP + 2 H(+) [RHEA:15221]
